EMBL GEMs Methylohalobius crimeensis 10Ki: PHAs Metabolism
Organism: Methylohalobius crimeensis 10Ki
10 reactions and 1 gene.
The model file names no subsystems; reactions are grouped by the subsystem or pathway that their identifiers have in BiGG, VMH, KEGG or MetaCyc, so a group may be only a fragment of its pathway.

reaction | equation | compartment | EC | gene rule | PMID
3HAACOAT100: 3 Hydroxyacyl ACPCoA Transacylase | (R)-3-Hydroxydecanoyl-[acyl-carrier protein] + CoA ⇌ Acyl carrier protein + (R)-Hydroxydecanoyl-CoA | cytosol | - | - | -
3HAACOAT120: 3 Hydroxyacyl ACPCoA Transacylase | (R)-3-Hydroxydodecanoyl-[acyl-carrier protein] + CoA ⇌ Acyl carrier protein + (R)-3-Hydroxydodecanoyl-CoA | cytosol | - | - | -
3HAACOAT140: 3 Hydroxyacyl ACPCoA Transacylase | (R)-3-Hydroxytetradecanoyl-[acyl-carrier protein] + CoA ⇌ Acyl carrier protein + (R)-3-hydroxytetradecanoyl-coa | cytosol | - | - | -
3HAACOAT60: 3 Hydroxyacyl ACPCoA Transacylase | (R)-3-Hydroxyhexanoyl-[acyl-carrier protein] + CoA ⇌ Acyl carrier protein + (R)-Hydroxyhexanoyl-CoA | cytosol | - | - | -
3HAACOAT80: 3 Hydroxyacyl ACPCoA Transacylase | (R)-3-Hydroxyoctanoyl-[acyl-carrier protein] + CoA ⇌ Acyl carrier protein + (R)-Hydroxyoctanoyl-CoA | cytosol | - | - | -
RHACOAR80: 3R  3 Hydroxyacyl CoANADP oxidoreductase | 3-Oxooctanoyl-CoA + H+ + NADPH ⇌ NADP+ + (R)-Hydroxyoctanoyl-CoA | cytosol | 1.1.1.36 | WP_022948769.1 | -
RHACOAR60: 3R  3 Hydroxyacyl CoANADP oxidoreductase | 3-Oxohexanoyl-CoA + H+ + NADPH ⇌ NADP+ + (R)-Hydroxyhexanoyl-CoA | cytosol | 1.1.1.36 | WP_022948769.1 | -
RHACOAR140: 3R  3 Hydroxyacyl CoANADP oxidoreductase | 3-Oxotetradecanoyl-CoA + H+ + NADPH ⇌ NADP+ + (R)-3-hydroxytetradecanoyl-coa | cytosol | 1.1.1.36 | WP_022948769.1 | -
RHACOAR120: R  Hydroxyacyl CoANADP oxidoreductase | 3-Oxododecanoyl-CoA + H+ + NADPH ⇌ NADP+ + (R)-3-Hydroxydodecanoyl-CoA | cytosol | - | WP_022948769.1 | -
RHACOAR100: 3R  3 Hydroxyacyl CoANADP oxidoreductase | 3-Oxodecanoyl-CoA + H+ + NADPH ⇌ NADP+ + (R)-Hydroxydecanoyl-CoA | cytosol | 1.1.1.36 | WP_022948769.1 | -